o-diquinones biosynthesis

Organism: Fragaria vesca subsp. Vesca
Source: Fvesca_vescaCyc enzyme list, placed on PMN pathways by enzyme name (computationally predicted pathway/genome database)

Reaction steps:
1. 2 catechol + dioxygen => 2 H2O + 2 1,2-benzoquinone (EC 1.10.3.1; CATECHOL-OXIDASE-RXN)
   enzyme: catechol oxidase, encoded by FvH4_3g02000, FvH4_3g04660, FvH4_3g04670, FvH4_3g04680, FvH4_3g04681, FvH4_3g04690, FvH4_6g20570, FvH4_2g09060

Genes (8): FvH4_3g02000, FvH4_3g04660, FvH4_3g04670, FvH4_3g04680, FvH4_3g04681, FvH4_3g04690, FvH4_6g20570, FvH4_2g09060

Identifier: PWY-6752
Synonyms: biosynthesis of o-diquinones; fruit browning
Pathway class: Aromatic Compound Biosynthesis
Expected taxonomic range: Embryophyta
Expected taxonomic range: Embryophyta
References: PMID 20039636, 7948897, 15826049, 7678763, 8098228

Summary (from the reference record of this pathway):
One of the reasons for fruit browning is the catalytic oxidation of phenolic substrates by polyphenoloxidase (PPO). Polyphenol oxidases catalyze two distinct reactions: the hydroxylation of monophenols to o-diphenols (EC 1.14.18.1), and the dehydrogenation of o-dihydroxyphenols to o-quinones (EC 1.10.3.1). The products of the latter reaction are strong electrophiles that autoxidize, forming melanin, and are also capable of covalently modifying and crosslinking a variety of cellular nucleophiles. The formation of quinone adducts, usually brown or black, is the primary effect of PPO on fruit browning [PMID 7678763]. Some PPO endogenous substrates that have been identified in the pericarp tissues include flavan-3-ols and their dimers in lychee and longan, proanthocyanidins, (+)-catechin, and phlorizin in apple, dopamine in banana, and (-)-epicatechin and proanthocyanidin A2 in rambutan [PMID 20722899]. This pathway shows the biosynthesis of a typical o-diquinone, 1,2-benzoquinone, by the action of catechol oxidases in potato tubers [PMID 7678763] and fruits of tomato plants [PMID 8098228]. In tomato the PPOs belong to a gene family of seven members. They fall into three structural classes and all are located on chromosome 8. The PPOs encode copper-binding sites typical of bacterial and fungal PPOs [PMID 8098228]. Understanding this pathway is crucial to finding ways of delaying or preventing browning, as pericarp browning of fruits has serious commercial implications for storage and transport
